Organism: Setaria viridis
Source: PlantRegMap
Method: promoter motif matches that lie in conserved elements or pass the FunTFBS conservation filter

Targets with a functional binding site (FunTFBS) (23):
Sevir.3G014500, Sevir.6G161900, Sevir.3G245400, Sevir.9G076000, Sevir.9G270600, Sevir.9G520600, Sevir.1G113300, Sevir.7G201700, Sevir.1G320600, Sevir.9G193300, Sevir.8G119200, Sevir.5G146900, Sevir.8G131400, Sevir.7G257700, Sevir.4G100400, Sevir.6G055600, Sevir.3G340700, Sevir.1G331100, Sevir.4G053100, Sevir.7G180500, Sevir.9G301400, Sevir.4G085600, Sevir.5G123700

Targets with a motif in a conserved element (82):
Sevir.1G095900, Sevir.1G105900, Sevir.1G119800, Sevir.1G161200, Sevir.1G239900, Sevir.1G242200, Sevir.1G264200, Sevir.1G273800, Sevir.1G307600, Sevir.1G352000, Sevir.1G354000, Sevir.1G377300, Sevir.2G041700, Sevir.2G124700, Sevir.2G163700, Sevir.2G289700, Sevir.2G313700, Sevir.2G336200, Sevir.2G362500, Sevir.3G020900, Sevir.3G089600, Sevir.3G149400, Sevir.3G152700, Sevir.3G163600, Sevir.3G186400,
Sevir.3G280700, Sevir.3G282700, Sevir.3G359100, Sevir.3G374100, Sevir.3G386000, Sevir.3G391000, Sevir.3G410800, Sevir.4G016200, Sevir.4G048500, Sevir.4G058800, Sevir.4G080100, Sevir.4G145300, Sevir.4G237600, Sevir.4G263100, Sevir.4G288300, Sevir.5G114300, Sevir.5G144200, Sevir.5G199200, Sevir.5G202100, Sevir.5G236300, Sevir.5G248800, Sevir.5G281600, Sevir.5G281700, Sevir.5G347000, Sevir.5G372000,
Sevir.5G449100, Sevir.5G468600, Sevir.6G001500, Sevir.6G257900, Sevir.7G022800, Sevir.7G030000, Sevir.7G080800, Sevir.7G112200, Sevir.7G168100, Sevir.7G221400, Sevir.7G234400, Sevir.7G268800, Sevir.7G298400, Sevir.8G057500, Sevir.8G078300, Sevir.9G017700, Sevir.9G052600, Sevir.9G052700, Sevir.9G054700, Sevir.9G059000, Sevir.9G092800, Sevir.9G094900, Sevir.9G125200, Sevir.9G221800, Sevir.9G253900,
Sevir.9G276400, Sevir.9G324800, Sevir.9G382100, Sevir.9G402900, Sevir.9G472000, Sevir.9G478800, Sevir.9G530900

Regulon: Sevir.1G329800 targets
